Myo-inositol degradation into acetyl-CoA in Brevibacillus laterosporus LMG 15441

Class: Polyol metabolism. Proteins placed by automatic annotation (unreviewed entries).

Sub-pathway: acetyl-CoA from myo-inositol
Step 7 of 7: methylmalonate-semialdehyde dehydrogenase (CoA acylating) (EC 1.2.1.27). Genes: iolA (BRLA_c002750, A0A075R4W9)
  3-oxopropanoate + NAD(+) + CoA + H2O = hydrogencarbonate + acetyl-CoA + NADH + H(+) [RHEA:76615]
  2-methyl-3-oxopropanoate + NAD(+) + CoA + H2O = propanoyl-CoA + hydrogencarbonate + NADH + H(+) [RHEA:20804]
